Gut microbiome atlas model msp_1174: Alanine, aspartate and glutamate metabolism
Organism: unclassified Prevotella (metagenomic species pangenome msp_1174)
13 reactions.
The model file names no subsystems; reactions are grouped by the subsystem or pathway that their identifiers have in BiGG, VMH, KEGG or MetaCyc, so a group may be only a fragment of its pathway.

reaction | equation | compartment | EC | gene rule | PMID
2-Oxoglutaramate amidohydrolase | H2O + 2-Oxoglutaramate → NH3 + 2-Oxoglutarate | cytosol | 3.5.1.3 | - | -
L-Glutamate:NADP+ oxidoreductase (transaminating) | NADPH + 2-Oxoglutarate + L-Glutamine + H+ → NADP + 2 L-Glutamate | cytosol | 1.4.1.13 | - | -
L-Glutamate:ammonia ligase (ADP-forming) | ATP + NH3 + L-Glutamate → ADP + Phosphate + L-Glutamine + H+ | cytosol | 6.3.1.2 | - | -
L-Glutamine amidohydrolase | H2O + L-Glutamine → NH3 + L-Glutamate | cytosol | 3.5.1.2, 3.5.1.38, 6.3.5.5 | - | -
L-Aspartate:2-oxoglutarate aminotransferase | 2-Oxoglutarate + L-Aspartate ⇌ L-Glutamate + Oxaloacetate | cytosol | 2.6.1.1 | - | -
4-Aminobutanoate:2-oxoglutarate aminotransferase | 2-Oxoglutarate + GABA ⇌ L-Glutamate + 4-Oxobutanoate | cytosol | 2.6.1.19 | - | -
L-Glutamine:D-fructose-6-phosphate aminotransferase (hexose | L-Glutamine + D-fructose-6-phosphate → L-Glutamate + D-Glucosamine phosphate | cytosol | 2.6.1.16 | - | -
L-Glutamate:NADP+ oxidoreductase (deaminating) | NADPH + NH3 + 2-Oxoglutarate + H+ → H2O + NADP + L-Glutamate | cytosol | 1.4.1.3, 1.4.1.4 | - | -
2-Oxosuccinamate amidohydrolase | H2O + 2-Oxosuccinamate → NH3 + Oxaloacetate | cytosol | 3.5.1.3 | - | -
L-Aspartic acid:oxygen oxidoreductase (deaminating) | H2O + O2 + L-Aspartate → NH3 + H2O2 + Oxaloacetate | cytosol | 1.4.3.2, 1.4.3.16 | - | -
L-Aspartate:ammonia ligase (AMP-forming) | ATP + NH3 + L-Aspartate → PPi + AMP + L-Asparagine | cytosol | 6.3.1.1 | - | -
L-Asparagine amidohydrolase | H2O + L-Asparagine → NH3 + L-Aspartate | cytosol | 3.5.1.1, 3.5.1.38 | - | -
L-Citrulline:L-aspartate ligase (AMP-forming) | ATP + L-Aspartate + Citrulline ⇌ PPi + AMP + L-Argininosuccinate | cytosol | 6.3.4.5 | - | -